D-ribose degradation in Eisenbergiella massiliensis

Class: Carbohydrate metabolism. Proteins placed by automatic annotation (unreviewed entries).

Sub-pathway: D-ribose 5-phosphate from beta-D-ribopyranose
Step 2 of 2: ribokinase (EC 2.7.1.15). Genes: rbsK (DXC51_15215, A0A3E3I287)
  D-ribose + ATP = D-ribose 5-phosphate + ADP + H(+) [RHEA:13697]
